Lipoate biosynthesis in Candidatus Profftella armatura DC

Genome GCF_000441555.1 (Betaproteobacteria); 2 of 3 orthologous groups present.

- LipA, Lipoate synthase (COG0320; EC 2.8.1.8): SSDC_RS01185 (WP_020915494.1, 293 aa)
- LipB, Lipoate-protein ligase B (COG0321; EC 2.3.1.181): SSDC_RS01190 (WP_020915495.1, 222 aa)
Not found in this genome: LplA (COG0095)
